Organism: Prauserella shujinwangii. Proteins placed by automatic annotation (unreviewed entries).

Sub-pathway: protein N(6)-(lipoyl)lysine from octanoyl-[acyl-carrier-protein]
Step 1 of 2: lipoyl(octanoyl) transferase (EC 2.3.1.181). Genes: lipB (B0I33_104304, A0A2T0LWV9)
  octanoyl-[ACP] + L-lysyl-[protein] = N(6)-octanoyl-L-lysyl-[protein] + holo-[ACP] + H(+) [RHEA:17665]
Step 2 of 2: lipoyl synthase (EC 2.8.1.8). Genes: lipA (B0I33_104299, A0A2T0LWT3)
  [[Fe-S] cluster scaffold protein carrying a second [4Fe-4S](2+) cluster] + N(6)-octanoyl-L-lysyl-[protein] + 2 oxidized [2Fe-2S]-[ferredoxin] + 2 S-adenosyl-L-methionine + 4 H(+) = [[Fe-S] cluster scaffold protein] + N(6)-[(R)-dihydrolipoyl]-L-lysyl-[protein] + 4 Fe(3+) + 2 hydrogen sulfide + 2 5'-deoxyadenosine + 2 L-methionine + 2 reduced [2Fe-2S]-[ferredoxin] [RHEA:16585]

Pathway: protein lipoylation via endogenous pathway (protein modification) in Prauserella shujinwangii.
